L-lysine biosynthesis via DAP pathway in Acetomicrobium hydrogeniformans ATCC BAA-1850

Class: Amino-acid biosynthesis. Proteins placed by automatic annotation (unreviewed entries).

Sub-pathway: (S)-tetrahydrodipicolinate from L-aspartate
Step 1 of 4: aspartate kinase (EC 2.7.2.4). Genes: HMPREF1705_02999 (A0A0T5XBJ2), HMPREF1705_03484 (A0A0T5XD18)
  L-aspartate + ATP = 4-phospho-L-aspartate + ADP [RHEA:23776]
Step 2 of 4: aspartate-semialdehyde dehydrogenase (EC 1.2.1.11). Genes: asd (HMPREF1705_03001, A0A0T5XBL9)
  L-aspartate 4-semialdehyde + phosphate + NADP(+) = 4-phospho-L-aspartate + NADPH + H(+) [RHEA:24284]
Step 3 of 4: 4-hydroxy-tetrahydrodipicolinate synthase (EC 4.3.3.7). Genes: dapA (HMPREF1705_03481, A0A0T5XCX0)
  L-aspartate 4-semialdehyde + pyruvate = (2S,4S)-4-hydroxy-2,3,4,5-tetrahydrodipicolinate + H2O + H(+) [RHEA:34171]
Step 4 of 4: 4-hydroxy-tetrahydrodipicolinate reductase (EC 1.17.1.8). Genes: dapB (HMPREF1705_03482, A0A0T5XCZ1)
  (S)-2,3,4,5-tetrahydrodipicolinate + NAD(+) + H2O = (2S,4S)-4-hydroxy-2,3,4,5-tetrahydrodipicolinate + NADH + H(+) [RHEA:35323]
  (S)-2,3,4,5-tetrahydrodipicolinate + NADP(+) + H2O = (2S,4S)-4-hydroxy-2,3,4,5-tetrahydrodipicolinate + NADPH + H(+) [RHEA:35331]

Sub-pathway: DL-2,6-diaminopimelate from LL-2,6-diaminopimelate
Step 1 of 1: diaminopimelate epimerase (EC 5.1.1.7). Genes: dapF (HMPREF1705_04631, A0A0T5XAF2)
  (2S,6S)-2,6-diaminopimelate = meso-2,6-diaminopimelate [RHEA:15393]

Sub-pathway: L-lysine from DL-2,6-diaminopimelate
Step 1 of 1: diaminopimelate decarboxylase (EC 4.1.1.20). Genes: lysA (HMPREF1705_02653, A0A0T5XAX9)
  meso-2,6-diaminopimelate + H(+) = L-lysine + CO2 [RHEA:15101]
